Integrated stress response (ISR) signaling pathway - Chromohalobacter canadensis
KEGG pathway ccag04156
Organism: Chromohalobacter canadensis (Prokaryotes > Bacteria > other Gammaproteobacteria > Chromohalobacter)
Projected from a reference pathway through KEGG orthologs, so not all of it need apply to this organism.
Only part of this genome's gene assignments is listed here.
Class: Cellular Processes > Cell growth and death

Genes:
  dnaK (SR908_08985): molecular chaperone DnaK [K04043]
  groL (SR908_01710): chaperonin GroEL [K04077; EC 5.6.1.7]
  htpG (SR908_03170): molecular chaperone HtpG [K04079]
  SR908_07215: gamma-glutamylcyclotransferase [K07232; EC 4.3.2.7]
